FMN biosynthesis in Lysinibacillus composti

Class: Cofactor biosynthesis. Proteins placed by automatic annotation (unreviewed entries).

Sub-pathway: FMN from riboflavin (ATP route)
Step 1 of 1: riboflavin kinase (EC 2.7.1.26); FAD synthase (EC 2.7.7.2). Genes: ribF (EBB45_08035, A0A3N9UFF3)
  riboflavin + ATP = FMN + ADP + H(+) [RHEA:14357]
  FMN + ATP + H(+) = FAD + diphosphate [RHEA:17237]
